Flp/Tad pili in Vallitalea guaymasensis Ra1766G1

Genome GCF_018141425.1 (Clostridia); 8 of 12 orthologous groups present.

- CpaA, Flp/Tad pilus assembly peptidase CpaA/TadV (COG4960): HYG85_RS11570 (WP_212693548.1, 177 aa)
- CpaB, Flp/Tad pilus assembly protein CpaB/RcpC (COG3745): HYG85_RS09390 (WP_212693245.1, 328 aa), HYG85_RS20295 (WP_212691195.1, 268 aa)
- CpaE, Flp/Tad pilus assembly ATPase CpaE/TadZ, contains N-terminal REC/TadZ_N domain (COG4963): HYG85_RS09400 (WP_212693246.1, 260 aa), HYG85_RS09770 (WP_212693304.1, 379 aa), HYG85_RS11575 (WP_212693549.1, 368 aa)
- CpaF, Flp/Tad pilus assembly ATPase CpaF/TadA (COG4962): HYG85_RS09405 (WP_212693247.1, 606 aa), HYG85_RS11580 (WP_212693550.1, 411 aa), HYG85_RS20305 (WP_244971232.1, 440 aa)
- TadB, Flp/Tad pilus assembly platform protein TadB (COG4965): HYG85_RS11585 (WP_212693551.1, 255 aa), HYG85_RS20310 (WP_212693805.1, 307 aa)
- TadC, Flp/Tad pilus assembly platform protein TadC (COG2064): HYG85_RS11590 (WP_212693552.1, 498 aa)
- TadD, Flp/Tad pilus assembly pilotin TadD, contains TPR repeats (COG5010): HYG85_RS04185 (WP_212692419.1, 136 aa)
- TadE, Flp/Tad pilus assembly protein TadE/TadG (TadG includes C-terminal von Willebrand factor A (vWFA) domain) (COG4961): HYG85_RS16140 (WP_212690509.1, 206 aa)
Not found in this genome: CpaC (COG4964), Flp (COG3847), RcpB (COG6008), TadF (COG6007)
